# Fructose and mannose metabolism - Cronobacter dublinensis
KEGG pathway cdm00051
Organism: Cronobacter dublinensis (Prokaryotes > Bacteria > Enterobacteria > Cronobacter)
The steps and any description are KEGG's general ones. This genome's genes are matched to them by orthology.
Class: Metabolism > Carbohydrate metabolism

GDP-Man biosynthesis, Fru-6P => GDP-Man (module M01000, complete in this genome)
1) D-Fructose 6-phosphate <=> D-Mannose 6-phosphate. D-Mannose 6-phosphate <=> D-Fructose 6-phosphate (R00772, EC 5.3.1.8). Catalysed by mannose-6-phosphate isomerase: AFK67_10530, AFK67_09310.
2) D-Mannose 6-phosphate <=> D-Mannose 1-phosphate (R01818, EC 5.4.2.8). Catalysed by phosphomannomutase: AFK67_13220.
3) D-Mannose 1-phosphate => GDP-mannose. GTP + D-Mannose 1-phosphate <=> Diphosphate + GDP-mannose (R00885, EC 2.7.7.13). Catalysed by mannose-1-phosphate guanylyltransferase: cpsB (AFK67_13225).

GDP-L-Fuc biosynthesis, GDP-Man => GDP-L-Fuc (module M01016, complete in this genome)
1) GDP-mannose => GDP-4-dehydro-6-deoxy-D-mannose. GDP-mannose <=> GDP-4-dehydro-6-deoxy-D-mannose + H2O (R00888, EC 4.2.1.47). Catalysed by GDPmannose 4,6-dehydratase: AFK67_13245.
2) GDP-4-dehydro-6-deoxy-D-mannose => GDP-L-fucose. GDP-L-fucose + NADP+ <=> GDP-4-dehydro-6-deoxy-D-mannose + NADPH + H+ (R05692, EC 1.1.1.271). Catalysed by GDP-L-fucose synthase: AFK67_13240.

Further reactions
D-Fructose => D-Fructose 6-phosphate. ATP + D-Fructose <=> ADP + D-Fructose 6-phosphate (R00760, EC 2.7.1.4). Catalysed by fructokinase: AFK67_02430, AFK67_04860.
D-Fructose 6-phosphate => D-Fructose 1,6-bisphosphate. ATP + D-Fructose 6-phosphate <=> ADP + D-Fructose 1,6-bisphosphate (R00756, EC 2.7.1.11). Catalysed by 6-phosphofructokinase 1: AFK67_20090; 6-phosphofructokinase 2: AFK67_08525.
D-Fructose 1,6-bisphosphate => D-Fructose 6-phosphate. D-Fructose 1,6-bisphosphate + H2O <=> D-Fructose 6-phosphate + Orthophosphate (R00762, EC 3.1.3.11). Catalysed by fructose-1,6-bisphosphatase II: AFK67_00760; fructose-1,6-bisphosphatase I: AFK67_17770.
D-Fructose 1,6-bisphosphate <=> D-Glyceraldehyde 3-phosphate. D-Fructose 1,6-bisphosphate <=> Glycerone phosphate + D-Glyceraldehyde 3-phosphate (R01068, EC 4.1.2.13). Catalysed by fructose-bisphosphate aldolase, class II: AFK67_17020; fructose-bisphosphate aldolase, class I: AFK67_13380.
D-Glyceraldehyde 3-phosphate <=> Glycerone phosphate (R01015, EC 5.3.1.1). Catalysed by triosephosphate isomerase (TIM): AFK67_00740.
D-Fructose 1-phosphate <=> Glycerone phosphate + D-Glyceraldehyde (R02568, EC 4.1.2.13). Catalysed by fructose-bisphosphate aldolase, class II: AFK67_17020; fructose-bisphosphate aldolase, class I: AFK67_13380.
D-Fructose 1-phosphate => D-Fructose 1,6-bisphosphate. ATP + D-Fructose 1-phosphate <=> ADP + D-Fructose 1,6-bisphosphate (R13203, EC 2.7.1.56). Catalysed by 1-phosphofructokinase: fruK (AFK67_13600).
D-Fructose => D-Fructose 1-phosphate. Protein N(pi)-phospho-L-histidine + D-Fructose <=> Protein histidine + D-Fructose 1-phosphate (R03232, EC 2.7.1.202). Catalysed by fructose PTS system EIIBC or EIIC component: AFK67_13595.
D-Mannose => D-Mannose 6-phosphate. Protein N(pi)-phospho-L-histidine + D-Mannose <=> Protein histidine + D-Mannose 6-phosphate (R02630, EC 2.7.1.191). Catalysed by mannose PTS system EIIAB component: AFK67_11725; mannose PTS system EIIC component: AFK67_11730; mannose PTS system EIID component: AFK67_11735.
2-(alpha-D-Mannosyl)-3-phosphoglycerate => 2-O-(alpha-D-Mannosyl)-D-glycerate. 2-(alpha-D-Mannosyl)-3-phosphoglycerate + H2O <=> 2-O-(alpha-D-Mannosyl)-D-glycerate + Orthophosphate (R05790, EC 3.1.3.70). Catalysed by mannosyl-3-phosphoglycerate phosphatase: AFK67_12845.
L-Rhamnose <=> L-Rhamnulose (R02437, EC 5.3.1.14). Catalysed by L-rhamnose isomerase: AFK67_00895.
L-Rhamnulose => L-Rhamnulose 1-phosphate. ATP + L-Rhamnulose <=> ADP + L-Rhamnulose 1-phosphate (R03014, EC 2.7.1.5). Catalysed by rhamnulokinase: AFK67_00900.
L-Rhamnulose 1-phosphate => (S)-Lactaldehyde + Glycerone phosphate. L-Rhamnulose 1-phosphate <=> Glycerone phosphate + (S)-Lactaldehyde (R02263, EC 4.1.2.19). Catalysed by rhamnulose-1-phosphate aldolase: AFK67_00890.
alpha-D-Glucose <=> D-Fructose (R00878, EC 5.3.1.5). Catalysed by xylose isomerase: AFK67_19935.
D-Mannitol 1-phosphate <=> D-Fructose 6-phosphate. D-Mannitol 1-phosphate + NAD+ <=> D-Fructose 6-phosphate + NADH + H+ (R00758, EC 1.1.1.17). Catalysed by mannitol-1-phosphate 5-dehydrogenase: AFK67_00770.
D-Mannitol 1-phosphate <=> Mannitol. D-Mannitol 1-phosphate + H2O <=> Mannitol + Orthophosphate (R02167, EC 3.1.3.22). Catalysed by mannitol-1-/sugar-/sorbitol-6-phosphatase: AFK67_14235; mannitol-1-/sugar-/sorbitol-6-/2-deoxyglucose-6-phosphatase: AFK67_08505.
Mannitol => D-Mannitol 1-phosphate. Protein N(pi)-phospho-L-histidine + Mannitol <=> Protein histidine + D-Mannitol 1-phosphate (R02704, EC 2.7.1.197). Catalysed by mannitol PTS system EIICBA or EIICB component: AFK67_00775.

Modules complete in this genome
GDP-L-Fuc biosynthesis, GDP-Man => GDP-L-Fuc (M01016)
GDP-Man biosynthesis, Fru-6P => GDP-Man (M01000)
